# Cell wall organisation > hemicellulose > heteromannan > biosynthesis > galactoglucomannan galactosyltransferase (MUCI10)

Organism: Calamus simplicifolius
Source: MapMan bin assignment (PLAZA 5.0)

Genes assigned to this bin (1):
- CALSI_Maker00010647

Identifier: 21.2.3.1.3
Parent bin: Cell wall organisation > hemicellulose > heteromannan > biosynthesis
